Glyoxylate cycle in Fusarium longipes

Class: Carbohydrate metabolism. Proteins placed by automatic annotation (unreviewed entries).

Sub-pathway: (S)-malate from isocitrate
Step 2 of 2: malate synthase (EC 2.3.3.9). Genes: FLONG3_10318 (A0A395RQI0)
  glyoxylate + acetyl-CoA + H2O = (S)-malate + CoA + H(+) [RHEA:18181]
